Organism: Nitrincola iocasae KXZD1103, genome GCF_008727795.1 (Gammaproteobacteria); 2 of 12 orthologous groups of one pathway present.

- CpaF, Flp/Tad pilus assembly ATPase CpaF/TadA (COG4962): F5I99_RS19270 (WP_014579515.1, 319 aa)
- TadD, Flp/Tad pilus assembly pilotin TadD, contains TPR repeats (COG5010): F5I99_RS15515 (WP_151057556.1, 571 aa)
Not found in this genome: CpaA (COG4960), CpaB (COG3745), CpaC (COG4964), CpaE (COG4963), Flp (COG3847), RcpB (COG6008), TadB (COG4965), TadC (COG2064), TadE (COG4961), TadF (COG6007)

Pathway or system: Flp/Tad pili.
